A KEGG organism pathway
Organism: Shinella zoogloeoides (Prokaryotes > Bacteria > Alphaproteobacteria > Shinella)
Genes are placed on KEGG's reference pathway by orthology. The organism may not use every step.

[Reactions]
* 3-Cyano-L-alanine => gamma-Glutamyl-beta-cyanoalanine. 3-Cyano-L-alanine + L-Glutamate <=> gamma-Glutamyl-beta-cyanoalanine + H2O (R03970, EC 2.3.2.2). Catalysed by gamma-glutamyltranspeptidase / glutathione hydrolase: ggt (K8M09_06075).
* 3-Aminopropiononitrile => gamma-Glutamyl-beta-aminopropiononitrile. 3-Aminopropiononitrile + L-Glutamate <=> gamma-Glutamyl-beta-aminopropiononitrile + H2O (R03971, EC 2.3.2.2). Catalysed by gamma-glutamyltranspeptidase / glutathione hydrolase: ggt.
* Dhurrin => (S)-4-Hydroxymandelonitrile. Dhurrin + H2O <=> (S)-4-Hydroxymandelonitrile + beta-D-Glucose (R10035, EC 3.2.1.21). Catalysed by beta-glucosidase: K8M09_14090.
* Glycine <=> L-Serine. 5,10-Methylenetetrahydrofolate + Glycine + H2O <=> Tetrahydrofolate + L-Serine (R00945, EC 2.1.2.1). Catalysed by glycine hydroxymethyltransferase: K8M09_05580.
* Prunasin => Mandelonitrile. Prunasin + H2O <=> Mandelonitrile + D-Glucose (R02558, EC 3.2.1.21). Catalysed by beta-glucosidase: K8M09_14090.
* Amygdalin => Prunasin. Prunasin + D-Glucose <=> Amygdalin + H2O (R02985, EC 3.2.1.21). Catalysed by beta-glucosidase: K8M09_14090.
* Lotaustralin => (2R)-2-Hydroxy-2-methylbutanenitrile. Lotaustralin + H2O <=> (2R)-2-Hydroxy-2-methylbutanenitrile + beta-D-Glucose (R10039, EC 3.2.1.21). Catalysed by beta-glucosidase: K8M09_14090.
* Linamarin => Acetone cyanohydrin. Linamarin + H2O <=> Acetone cyanohydrin + beta-D-Glucose (R10040, EC 3.2.1.21). Catalysed by beta-glucosidase: K8M09_14090.

The pathway described above: Cyanoamino acid metabolism - Shinella zoogloeoides
KEGG pathway szo00460
Class: Metabolism > Metabolism of other amino acids
